# Atrazine degradation - Pseudomonas imrae
KEGG pathway pim00791
Organism: Pseudomonas imrae (Prokaryotes > Bacteria > other Gammaproteobacteria > Pseudomonas)
Derived from the reference map by orthology, which does not show that the pathway is active here.
Only part of this genome's gene assignments is listed here.
Class: Metabolism > Xenobiotics biodegradation and metabolism

Reactions
* Urea => CO2. Urea + H2O <=> CO2 + 2 Ammonia (R00131, EC 3.5.1.5). Catalysed by urease subunit alpha: ureC (OQ460_03690); urease subunit gamma: ureA (OQ460_03710).
* Urea => HCO3-. Urea + 2 H2O <=> HCO3- + 2 Ammonia (R13420, EC 3.5.1.5). Catalysed by urease subunit alpha: ureC; urease subunit gamma: ureA.
